RNA biosynthesis > transcriptional regulation > transcriptional repression > transcriptional repressor (TIE/SPL)
Brassica oleracea, MapMan bin assignment (PLAZA 5.0)

Identifier: 15.5.51.4
Parent bin: RNA biosynthesis > transcriptional regulation > transcriptional repression

Genes assigned to this bin (10):
BolC7t46021H BolC5t31487H BolC7t42165H BolC7t40541H BolC1t01024H BolC7t46126H BolC8t51790H BolC1t02292H BolC3t14597H BolC9t54408H
